A KEGG organism pathway
Organism: Chlamydomonas reinhardtii (Eukaryotes > Plants > Green algae > Chlorophyceae)
The steps and any description are KEGG's general ones. This genome's genes are matched to them by orthology.
Only part of this genome's gene assignments is listed here.

## Reactions
- trans-2,3-Dehydroacyl-CoA => Acyl-CoA. Acyl-CoA + NADP+ <=> trans-2,3-Dehydroacyl-CoA + NADPH + H+ (R07162, EC 1.3.1.38). Catalysed by mitochondrial enoyl-[acyl-carrier protein] reductase / trans-2-enoyl-CoA reductase: CHLRE_01g035350v5.
- trans-Hex-2-enoyl-CoA => Hexanoyl-CoA. trans-Hex-2-enoyl-CoA + NADPH + H+ <=> Hexanoyl-CoA + NADP+ (R06985, EC 1.3.1.38). Catalysed by mitochondrial enoyl-[acyl-carrier protein] reductase / trans-2-enoyl-CoA reductase: CHLRE_01g035350v5.
- trans-Oct-2-enoyl-CoA => Octanoyl-CoA. Octanoyl-CoA + NADP+ <=> trans-Oct-2-enoyl-CoA + NADPH + H+ (R03776, EC 1.3.1.38). Catalysed by mitochondrial enoyl-[acyl-carrier protein] reductase / trans-2-enoyl-CoA reductase: CHLRE_01g035350v5.
- trans-Dec-2-enoyl-CoA => Decanoyl-CoA. Decanoyl-CoA + NADP+ <=> trans-Dec-2-enoyl-CoA + NADPH + H+ (R04753, EC 1.3.1.38). Catalysed by mitochondrial enoyl-[acyl-carrier protein] reductase / trans-2-enoyl-CoA reductase: CHLRE_01g035350v5.
- 2-trans-Dodecenoyl-CoA => Lauroyl-CoA. Lauroyl-CoA + NADP+ <=> 2-trans-Dodecenoyl-CoA + NADPH + H+ (R03856, EC 1.3.1.38). Catalysed by mitochondrial enoyl-[acyl-carrier protein] reductase / trans-2-enoyl-CoA reductase: CHLRE_01g035350v5.
- trans-Tetradec-2-enoyl-CoA => Tetradecanoyl-CoA. Tetradecanoyl-CoA + NADP+ <=> trans-Tetradec-2-enoyl-CoA + NADPH + H+ (R03989, EC 1.3.1.38). Catalysed by mitochondrial enoyl-[acyl-carrier protein] reductase / trans-2-enoyl-CoA reductase: CHLRE_01g035350v5.
- trans-Hexadec-2-enoyl-CoA => Palmitoyl-CoA. Palmitoyl-CoA + NADP+ <=> trans-Hexadec-2-enoyl-CoA + NADPH + H+ (R01278, EC 1.3.1.38). Catalysed by mitochondrial enoyl-[acyl-carrier protein] reductase / trans-2-enoyl-CoA reductase: CHLRE_01g035350v5.
- Palmitoyl-CoA => Hexadecanoic acid. Palmitoyl-CoA + H2O <=> CoA + Hexadecanoic acid (R01274, EC 3.1.2.22). Catalysed by palmitoyl-protein thioesterase: CHLRE_16g678213v5.
- Malonyl-CoA + Very-long-chain acyl-CoA => Very-long-chain 3-oxoacyl-CoA. Very-long-chain acyl-CoA + Malonyl-CoA <=> Very-long-chain 3-oxoacyl-CoA + CO2 + CoA (R10825, EC 2.3.1.199). Catalysed by 3-ketoacyl-CoA synthase: CHLRE_07g319600v5, CHLRE_07g320550v5, CHLRE_17g722150v5.
- Very-long-chain (3R)-3-hydroxyacyl-CoA => Very-long-chain trans-2,3-dehydroacyl-CoA. Very-long-chain (3R)-3-hydroxyacyl-CoA <=> Very-long-chain trans-2,3-dehydroacyl-CoA + H2O (R10827, EC 4.2.1.134). Catalysed by very-long-chain (3R)-3-hydroxyacyl-CoA dehydratase: CHLRE_08g363500v5.
- Very-long-chain trans-2,3-dehydroacyl-CoA => Long-chain acyl-CoA. Very-long-chain acyl-CoA + NADP+ <=> Very-long-chain trans-2,3-dehydroacyl-CoA + NADPH + H+ (R10828, EC 1.3.1.93). Catalysed by very-long-chain enoyl-CoA reductase: CHLRE_14g615050v5.

This pathway is Fatty acid elongation - Chlamydomonas reinhardtii.
KEGG pathway cre00062
Class: Metabolism > Lipid metabolism
